A KEGG organism pathway
Organism: Rhipicephalus microplus (southern cattle tick) (Eukaryotes > Animals > other Arthropods > Chelicerates)
Genes are placed on KEGG's reference pathway by orthology. The organism may not use every step.

[Reactions]
  Succinate + Quinone => Fumarate + Hydroquinone. Quinone + Succinate <=> Hydroquinone + Fumarate (R02164, EC 1.3.5.1). Catalysed by succinate dehydrogenase (ubiquinone) flavoprotein subunit: SdhA (119169132); succinate dehydrogenase (ubiquinone) iron-sulfur subunit: 119179326; succinate dehydrogenase (ubiquinone) cytochrome b560 subunit: 119171814; succinate dehydrogenase (ubiquinone) membrane anchor subunit: SdhD (119171678).
  Ubiquinone + NADH + H+ => Ubiquinol + NAD+. Ubiquinone + NADH + H+ + 4 H+ <=> Ubiquinol + NAD+ + 4 H+ (R11945, EC 7.1.1.2). Catalysed by NADH-ubiquinone oxidoreductase chain 1: ND1 (18250941); NADH-ubiquinone oxidoreductase chain 2: ND2 (18250947); NADH-ubiquinone oxidoreductase chain 3: ND3 (18250940); NADH-ubiquinone oxidoreductase chain 4: ND4 (18250943); NADH-ubiquinone oxidoreductase chain 4L: ND4L (18250944); NADH-ubiquinone oxidoreductase chain 5: ND5 (18250942); NADH-ubiquinone oxidoreductase chain 6: 119172798, ND6 (18250945); NADH dehydrogenase (ubiquinone) Fe-S protein 1: ND-75 (119164003); NADH dehydrogenase (ubiquinone) Fe-S protein 3: ND-30 (119163439); NADH dehydrogenase (ubiquinone) Fe-S protein 7: 119159409; NADH dehydrogenase (ubiquinone) Fe-S protein 8: 119182232, ND-23 (119174345); NADH dehydrogenase (ubiquinone) flavoprotein 1: ND-51 (119163258); NADH dehydrogenase (ubiquinone) flavoprotein 2: ND-24 (119164017).
  Ubiquinone + Succinate <=> Ubiquinol + Fumarate (R13223, EC 1.3.5.1). Catalysed by succinate dehydrogenase (ubiquinone) flavoprotein subunit: SdhA; succinate dehydrogenase (ubiquinone) iron-sulfur subunit: 119179326.

[Other genes on the map]
  119187172: NADH dehydrogenase [ubiquinone] iron-sulfur protein 4, mitochondrial-like [K03937]
  ND-15 (119163481): uncharacterized protein LOC119163481 [K03938]
  ND-13A (119177306): NADH dehydrogenase [ubiquinone] iron-sulfur protein 6, mitochondrial-like [K03939]
  ND-MWFE (119178091): NADH dehydrogenase [ubiquinone] 1 alpha subcomplex subunit 1-like [K03945]
  119187993: LOW QUALITY PROTEIN: NADH dehydrogenase [ubiquinone] 1 alpha subcomplex subunit 2-like [K03946]
  ND-MLRQ (119171649): cytochrome c oxidase subunit NDUFA4-like [K03948]
  ND-13B (119163370): NADH dehydrogenase [ubiquinone] 1 alpha subcomplex subunit 5-like [K03949]
  ND-B14 (119179974): NADH dehydrogenase [ubiquinone] 1 alpha subcomplex subunit 6-like [K03950]
  119180819: NADH dehydrogenase [ubiquinone] 1 alpha subcomplex subunit 7-like isoform X1 [K03951]
  ND-19 (119172338): NADH dehydrogenase [ubiquinone] 1 alpha subcomplex subunit 8-like [K03952]
  ND-39 (119178651): NADH dehydrogenase [ubiquinone] 1 alpha subcomplex subunit 9, mitochondrial-like isoform X1 [K03953]
  ND-42 (119159512): NADH dehydrogenase [ubiquinone] 1 alpha subcomplex subunit 10, mitochondrial-like [K03954]
  ND-ACP (119180353): acyl carrier protein, mitochondrial-like [K03955]
  119180788: uncharacterized protein LOC119180788 [K03956]
  ND-B17.2 (119174457): probable NADH dehydrogenase [ubiquinone] 1 alpha subcomplex subunit 12 [K11352]
  119180733: NADH dehydrogenase [ubiquinone] 1 alpha subcomplex subunit 13-like [K11353]
  ND-B16.6 (119175302): NADH dehydrogenase [ubiquinone] 1 alpha subcomplex subunit 13-like [K11353]
  119188151: NADH dehydrogenase [ubiquinone] 1 beta subcomplex subunit 3-like [K03959]
  ND-B15 (119174106): NADH dehydrogenase [ubiquinone] 1 beta subcomplex subunit 4-like [K03960]
  119177128: NADH dehydrogenase [ubiquinone] 1 beta subcomplex subunit 5, mitochondrial-like [K03961]
  ND-B17 (119173813): uncharacterized protein LOC119173813 [K03962]
  ND-B18 (119181281): NADH dehydrogenase [ubiquinone] 1 beta subcomplex subunit 7-like [K03963]
  119164310: NADH dehydrogenase [ubiquinone] 1 beta subcomplex subunit 8, mitochondrial-like [K03964]
  ND-B22 (119176133): NADH dehydrogenase [ubiquinone] 1 beta subcomplex subunit 9-like [K03965]
  ND-PDSW (119180244): NADH dehydrogenase [ubiquinone] 1 beta subcomplex subunit 10-like [K03966]
  119163562: uncharacterized protein LOC119163562 [K11351]
  ND-B14.5B (119170111): NADH dehydrogenase [ubiquinone] 1 subunit C2-like [K03968]
  119172791: NADH dehydrogenase [ubiquinone] 1 subunit C2-like [K03968]
  RFeSP (119176285): cytochrome b-c1 complex subunit Rieske, mitochondrial-like [K00411; EC 7.1.1.8]
  CYTB (18250946): cytochrome b [K00412]
  Cyt-c1 (119176429): cytochrome c1, heme protein, mitochondrial-like [K00413]
  UQCR-C2 (119180232): LOW QUALITY PROTEIN: cytochrome b-c1 complex subunit 2, mitochondrial-like [K00415]
  119163767: cytochrome b-c1 complex subunit 6, mitochondrial-like [K00416]
  UQCR-14L (119180883): cytochrome b-c1 complex subunit 7-like [K00417]
  UQCR-Q (119170452): cytochrome b-c1 complex subunit 8-like [K00418]
  Cox10 (119179443): protoheme IX farnesyltransferase, mitochondrial-like [K02257; EC 2.5.1.141]
  COX3 (18250939): cytochrome c oxidase subunit III [K02262]
  COX1 (18250935): cytochrome c oxidase subunit I [K02256; EC 7.1.1.9]
  COX2 (18250936): cytochrome c oxidase subunit II [K02261]
  119177006: cytochrome c oxidase subunit 4 isoform 1, mitochondrial-like [K02263]
  COX5A (119188310): cytochrome c oxidase subunit 5A, mitochondrial-like [K02264]
  119163292: cytochrome c oxidase subunit 5B, mitochondrial-like [K02265]
  119172371: cytochrome c oxidase subunit 6A2, mitochondrial-like [K02266]
  119161704: cytochrome c oxidase subunit 6A, mitochondrial-like [K02266]
  COX6B (119179689): cytochrome c oxidase subunit 6B1-like [K02267]
  119173468: cytochrome c oxidase subunit 7C, mitochondrial-like [K02272]
  Cox11 (119179838): cytochrome c oxidase assembly protein COX11, mitochondrial-like [K02258]
  119175953: cytochrome c oxidase assembly protein COX15 homolog isoform X1 [K02259; EC 1.17.99.9]
  119187542: cytochrome c [K08738]
  119163704: ATP synthase subunit alpha, mitochondrial-like [K02132]
  119176309: ATP synthase subunit alpha, mitochondrial-like [K02132]
  ATPsynbeta (119159705): ATP synthase subunit beta, mitochondrial [K02133; EC 7.1.2.2]
  ATPsyngamma (119163512): LOW QUALITY PROTEIN: ATP synthase subunit gamma, mitochondrial-like [K02136]
  ATPsyndelta (119180741): ATP synthase subunit delta, mitochondrial-like [K02134]
  ATPsynO (119175067): ATP synthase subunit O, mitochondrial-like [K02137]
  ATP6 (18250938): ATP synthase F0 subunit 6 [K02126]
  119166894: ATP synthase subunit b, mitochondrial-like [K02127]
  ATPsynC (119172557): ATP synthase lipid-binding protein, mitochondrial-like [K02128]
  ATPsynD (119180425): ATP synthase subunit d, mitochondrial-like [K02138]
  ATPsynE (119175928): uncharacterized protein LOC119175928 [K02129]
  ATPsynF (119180101): putative ATP synthase subunit f, mitochondrial [K02130]
  ATPsynG (119164267): ATP synthase subunit g, mitochondrial-like [K02140]
  119172104: LOW QUALITY PROTEIN: V-type proton ATPase catalytic subunit A-like [K02145; EC 7.1.2.2]
  Vha55 (119179455): V-type proton ATPase subunit B [K02147]
  119181263: V-type proton ATPase subunit C-like [K02148]
  119167599: LOW QUALITY PROTEIN: V-type proton ATPase subunit D-like [K02149]
  Vha26 (119163995): V-type proton ATPase subunit E-like [K02150]
  Vha14-1 (119172384): V-type proton ATPase subunit F-like [K02151]
  Vha13 (119169164): V-type proton ATPase subunit G-like [K02152]
  VhaSFD (119159656): V-type proton ATPase subunit H-like isoform X1 [K02144]
  119172298: LOW QUALITY PROTEIN: V-type proton ATPase 116 kDa subunit a1-like [K02154]
  119172312: LOW QUALITY PROTEIN: V-type proton ATPase 116 kDa subunit a1-like [K02154]
  119178801: V-type proton ATPase 16 kDa proteolipid subunit-like [K02155]
  119179494: V-type proton ATPase 16 kDa proteolipid subunit-like [K02155]
  119179507: V-type proton ATPase 16 kDa proteolipid subunit-like [K02155]
  119181238: V-type proton ATPase 21 kDa proteolipid subunit-like [K03661]
  VhaAC39-1 (119176124): V-type proton ATPase subunit d 1-like [K02146]
  119175787: V-type proton ATPase subunit e 2-like [K02153]
  VhaAC45 (119174448): V-type proton ATPase subunit S1-like [K03662]
  119180896: phospholysine phosphohistidine inorganic pyrophosphate phosphatase-like [K11725; EC 3.6.1.1, 3.1.3.-]

The pathway described above: Oxidative phosphorylation - Rhipicephalus microplus (southern cattle tick)
KEGG pathway rmp00190
Class: Metabolism > Energy metabolism

[Modules complete in this genome]
  NADH:ubiquinone oxidoreductase, mitochondria (M00142)
  Succinate dehydrogenase (ubiquinone) (M00148)
  Cytochrome bc1 complex respiratory unit (M00151)
  V-type ATPase, eukaryotes (M00160)
